pinocembrin C-glucosylation

Organism: Ananas comosus
Source: PineappleCyc enzyme list, placed on PMN pathways by enzyme name (computationally predicted pathway/genome database)

Identifier: PWY-7189
Synonyms: C-glucosylchrysin biosynthesis
Pathway class: Flavone Biosynthesis
Linked pathways: (2S)-pinocembrin -> pinobanksin biosynthesis
Expected taxonomic range: Viridiplantae
Expected taxonomic range: Viridiplantae
References: PMID 17404902, 1824129, 16651765, 12026171, 11172671, 20647377, 19411659, 16494903

Summary (from the reference record of this pathway):
C-glycosides are widespread in the plant kingdom and have been shown to occur in at least 20 families of angiosperms. Moreover, they have also been found in insects and microbes [PMID 17404902] and are attributed to a broad range of biological activities. They act as antioxidants [PMID 1824129], show antimicrobial activity [PMID 16651765], facilitate mycorrhizal symbioses [PMID 12026171], screen and protect from UV and are valuable agents in preventing lipoprotein oxidation and cancer development [PMID 11172671] in humans. C-glycosideflavonoids represent the largest group of C-glycosides in plants and are especially dominant in cereals such as maize, wheat and rice [PMID 17404902]. The special attachment of the aglycone directly to the C1 of the pyranose ring of a sugar confers high structural stability to the C-glycosides which even withstand acidic treatment. The pathway has been shown to proceed via 2-hydroxyflavanone precursors. This first committed reaction of the pathway is catalyzed by a flavanone 2-hydroxylase which hydoxylates the corresponding flavanones [PMID 20647377]. The C-glycosyltransferase only acts on the open form of the 2-hydroxyflavanones, i.e. dibenzoylmethane tautomers which are subsequently glycosylated in either the 6C or 8C position of the A ring [PMID 19411659]. In vitro experiments showed that upon acidic treatment the 2-hydroxyflavanone glucosides were dehydrated to the corresponding flavones forming a mixture of 6C and 8C-glycosylflavones. However, in planta experiments demonstrated the existence of a C-glycosylflavanone dehydratase which preferentially catalyzed the formation of 6C-glycosylflavones [PMID 19411659]. C-glycosylflavones extracted from rice revealed a pattern of β-D-glucose attached to 6C and β-D-arabinopyranose attached to 8C of the A-ring whereas in wheat the pattern was β-D-glucose in 6C and β-D-xylopyranose in the 8C position [PMID 16494903]. To date the characterized C-glycosyltransferases only act on UDP-α-D-glucose in vitro [PMID 19411659] and the question whether or not one or more C-glycosyltransferases are involved in the pathway remains to be shown. Besides 8C-hexosyl chrysin and 6C-hexosyl chrysin various other C-glycosylflavones in cereals are produced from either (2S)-naringenin (see C-glycosylflavone biosynthesis I) or eriodictyol (see C-glycosylflavone biosynthesis II).

Reaction steps:
1. (2S)-pinocembrin + a reduced [NADPH-hemoprotein reductase] + dioxygen => 2,5,7-trihydroxyflavanone + an oxidized [NADPH-hemoprotein reductase] + H2O (EC 1.14.14.162; RXN-14083)
   no enzyme is linked to this step in the database
2. 2,5,7-trihydroxyflavanone + H+ <=> 1-phenyl-3-(2,4,6-trihydroxyphenyl)propane-1,3-dione (RXN-14084; spontaneous)
3. UDP-α-D-glucose + 1-phenyl-3-(2,4,6-trihydroxyphenyl)propane-1,3-dione => 1-phenyl-3-(3-C-glucosyl-2,4,6-trihydroxyphenyl)propane-1,3-dione + UDP + H+ (EC 2.4.1.360; RXN-14085)
   enzyme: 1-phenyl-3-(2,4,6-trihydroxyphenyl)propane-1,3-dione 3-C-glucosyltransferase, encoded by Aco008098, Aco005239, Aco008097
4. 1-phenyl-3-(3-C-glucosyl-2,4,6-trihydroxyphenyl)propane-1,3-dione => 8-C-glucosyl chrysin + H2O (EC 4.2.1.M14; RXN-14087)
   no enzyme is linked to this step in the database
5. 1-phenyl-3-(3-C-glucosyl-2,4,6-trihydroxyphenyl)propane-1,3-dione => H+ + 6-C-glucosyl chrysin + H2O (EC 4.2.1.M14; RXN-14088)
   no enzyme is linked to this step in the database
   follows step 3

Genes (3): Aco008098, Aco005239, Aco008097
